Beta-alanine biosynthesis in Aleadryas rufinucha

Class: Amino-acid biosynthesis. Proteins placed by automatic annotation (unreviewed entries).

Member: dihydropyrimidine dehydrogenase (NADP(+)) (EC 1.3.1.2). Genes: Dpyd (ALERUF_R13728, A0A7K8I0Q2)
  5,6-dihydrouracil + NADP(+) = uracil + NADPH + H(+) [RHEA:18093]
  5,6-dihydrothymine + NADP(+) = thymine + NADPH + H(+) [RHEA:58284]
